# Carbohydrate metabolism > fermentation > lactic acid fermentation > L-lactate dehydrogenase

Organism: Trochodendron aralioides
Source: MapMan bin assignment (PLAZA 5.0)

Genes assigned to this bin (2):
- TAR375G0076
- TAR263G0002

Identifier: 3.11.2.1
Parent bin: Carbohydrate metabolism > fermentation > lactic acid fermentation
